Organism: Streptomyces inhibens. Proteins placed by automatic annotation (unreviewed entries).

Sub-pathway: CoA from (R)-pantothenate
Step 1 of 5: pantothenate kinase (EC 2.7.1.33). Genes: coaX (DY245_34575, A0A371PUD5), coaA (DY245_13920, A0A371Q500)
  (R)-pantothenate + ATP = (R)-4'-phosphopantothenate + ADP + H(+) [RHEA:16373]
Step 3 of 5: phosphopantothenoylcysteine decarboxylase (EC 4.1.1.36); phosphopantothenate--cysteine ligase (CTP) (EC 6.3.2.5). Genes: coaBC (DY245_23020, A0A371Q044)
  N-[(R)-4-phosphopantothenoyl]-L-cysteine + H(+) = (R)-4'-phosphopantetheine + CO2 [RHEA:16793]
  (R)-4'-phosphopantothenate + L-cysteine + CTP = N-[(R)-4-phosphopantothenoyl]-L-cysteine + CMP + diphosphate + H(+) [RHEA:19397]
Step 4 of 5: pantetheine-phosphate adenylyltransferase (EC 2.7.7.3). Genes: coaD (DY245_22765, A0A371Q0G2)
  (R)-4'-phosphopantetheine + ATP + H(+) = 3'-dephospho-CoA + diphosphate [RHEA:19801]
Step 5 of 5: dephospho-CoA kinase (EC 2.7.1.24). Genes: coaE (DY245_33255, A0A371PV13)
  3'-dephospho-CoA + ATP = ADP + CoA + H(+) [RHEA:18245]

Pathway: coenzyme A biosynthesis (cofactor biosynthesis) in Streptomyces inhibens.
